Organism: Arabidopsis halleri
Source: AhalleriCyc enzyme list, placed on PMN pathways by enzyme name (computationally predicted pathway/genome database)

Reactions in order:
1. L-tyrosine + 2-oxoglutarate <=> 3-(4-hydroxyphenyl)pyruvate + L-glutamate (EC 2.6.1.1, 2.6.1.57, 2.6.1.5, 2.6.1.27)
   enzyme: tyrosine aminotransferase, encoded by Ah2G21430, Ah2G33240, Ah4G20120, Ah7G35000, Ah8G15760, Ah8G19070
2. 3-(4-hydroxyphenyl)pyruvate + dioxygen => CO2 + homogentisate (EC 1.13.11.27)
   enzyme: 4-hydroxyphenylpyruvate dioxygenase, encoded by Ah1G06660
3. dioxygen + homogentisate => H+ + 4-maleyl-acetoacetate (EC 1.13.11.5)
   enzyme: homogentisate oxygenase, encoded by Ah8G19240
4. 4-maleyl-acetoacetate => 4-fumaryl-acetoacetate (EC 5.2.1.2)
   no enzyme is linked to this step in the database
5. 4-fumaryl-acetoacetate + H2O => fumarate + acetoacetate + H+ (EC 3.7.1.2)
   enzyme: fumarylacetoacetate hydrolase, encoded by Ah1G13470, Ah148U00050, Ah5G01180

Genes (11): Ah2G21430, Ah2G33240, Ah4G20120, Ah7G35000, Ah8G15760, Ah8G19070, Ah1G06660, Ah8G19240, Ah1G13470, Ah148U00050, Ah5G01180

The pathway described above is: L-tyrosine degradation I

Identifier: TYRFUMCAT-PWY
Synonyms: tyrosine fumarate catabolism
Pathway class: L-tyrosine Degradation
Evidence in the reference record: computational

Summary (from the reference record of this pathway):
This pathway of L-tyrosine degradation has been characterized in mammals, some bacteria, and the fungi Aspergillus nidulans and Aspergillus fumigatus [PMID 9734339, 7568087, 15262943, 19028908] and reviewed in [PMID 15581571] and [PMID 11567547]. L-Phenylalanine degradation shares this pathway after its initial hydroxylation to L-tyrosine (see MetaCyc pathway L-phenylalanine degradation I (aerobic)). Aspergillus nidulans also degrades phenylacetate via 2-hydroxyphenylacetate to homogentisate using this pathway [PMID 7673153]. The pathway ends in intermediates of central metabolism, as indicated by the pathway links. Deficiencies of enzymes in this pathway have been associated with several human genetic disorders (as indicated in the comments for the individual enzymes in this pathway). Homogentisate is a central intermediate. In addition to being further catabolized, it can also be a biosynthetic precursor for melanins (in [PMID 8071207]), and is used by higher plants in the biosynthesis of plastoquinone and tocopherols (in [PMID 15157070] and reviewed in [PMID 15581571]) (see MetaCyc pathways plastoquinol-9 biosynthesis I and vitamin E biosynthesis (tocopherols)).

This pathway does not occur in Escherichia coli and Salmonella, which cannot utilize L-tyrosine as a carbon and energy source (McFall, E. and Newman E. G. in [Neidhardt87]). The pathway is also lacking in the yeast Saccharomyces cerevisiae which uses a limited number of carbon sources for growth, but can use most amino acids as sole nitrogen source (in [PMID 15933030]) (see MetaCyc pathways L-phenylalanine degradation II (anaerobic) and L-phenylalanine degradation III).

A variation of this pathway has been reported in some Gram positive bacteria that can degrade L-tyrosine via 2,5-dihydroxyphenylacetate (homoprotocatechuate), rather than homogentisate, to pyruvate and succinate [PMID 931949, 20216]. Another variation has been shown in the gram positive bacterium Nocardia sp. 239 which can degrade L-tyrosine to homogentisate via p-hydroxyphenylpyruvate, p-hydroxyphenylacetaldehyde, and p-hydroxyphenylacetate. D- and L-phenylalanine were similarly degraded by this organism via the corresponding non-hydroxylated compounds [deBoer88a]. There is also evidence that the yeast Yarrowia lipolytica can degrade tyrosine to homogentisate through these intermediates [PMID 11472920]. Among the archaea, however, there is little information regarding aromatic amino acid degradation, even in the well studied hyperthermophile Pyrococcus furiosus (in [PMID 15803651]), although a preliminary pathway has been proposed [PMID 8206994].
